Organism: Saccharomycodes ludwigii. Proteins placed by automatic annotation (unreviewed entries).

Sub-pathway: sulfite from sulfate
Step 2 of 3: adenylyl-sulfate kinase (EC 2.7.1.25). Genes: SCODWIG_03903 (A0A376BC27)
  adenosine 5'-phosphosulfate + ATP = 3'-phosphoadenylyl sulfate + ADP + H(+) [RHEA:24152]

Pathway: hydrogen sulfide biosynthesis (sulfur metabolism) in Saccharomycodes ludwigii.
